DNA replication in Rhynchophorus ferrugineus

Class: Genetic information processing. Proteins placed by automatic annotation (unreviewed entries).

Member: ribonucleoside-diphosphate reductase (EC 1.17.4.1). Genes: GWI33_000249 (A0A834IYL7), GWI33_000250 (A0A834J0H3)
  a 2'-deoxyribonucleoside 5'-diphosphate + [thioredoxin]-disulfide + H2O = a ribonucleoside 5'-diphosphate + [thioredoxin]-dithiol [RHEA:23252]
